A KEGG organism pathway
Organism: Corynebacterium minutissimum (Prokaryotes > Bacteria > Actinomycetota > Corynebacterium)
Projected from a reference pathway through KEGG orthologs, so not all of it need apply to this organism.

[Reactions]
3-Hydroxyanthranilate => Cinnavalininate. 2 3-Hydroxyanthranilate + 4 Oxygen <=> Cinnavalininate + 2 Superoxide + 2 Hydrogen peroxide + 2 H+ (R02670, EC 1.11.1.6). Catalysed by catalase: katA (NCTC10288_02353).
(Indol-3-yl)acetamide => Indole-3-acetate. (Indol-3-yl)acetamide + H2O <=> Indole-3-acetate + Ammonia (R03096, EC 3.5.1.4). Catalysed by amidase: amdA (NCTC10288_00171).
2-Oxoadipate => Glutaryl-CoA. 2-Oxoadipate + CoA + NAD+ <=> Glutaryl-CoA + CO2 + NADH + H+ (R01933, EC 1.2.1.-). Catalysed by dihydrolipoyl dehydrogenase: lpd (NCTC10288_02272).
Glutaryl-CoA => Crotonoyl-CoA. Glutaryl-CoA + Electron-transferring flavoprotein <=> Crotonoyl-CoA + Reduced electron-transferring flavoprotein + CO2 (R02488, EC 1.3.8.6). Catalysed by glutaryl-CoA dehydrogenase: fadE1 (NCTC10288_01893), NCTC10288_01966.
Acetoacetyl-CoA => Acetyl-CoA. 2 Acetyl-CoA <=> CoA + Acetoacetyl-CoA (R00238, EC 2.3.1.9). Catalysed by acetyl-CoA C-acetyltransferase: fadA2 (NCTC10288_00400), bktB (NCTC10288_01963).

The pathway described above: Tryptophan metabolism - Corynebacterium minutissimum
KEGG pathway cmin00380
Class: Metabolism > Amino acid metabolism
